A KEGG organism pathway
Organism: Gloeobacter morelensis (Prokaryotes > Bacteria > Cyanobacteriota > Gloeobacter)
Projected from a reference pathway through KEGG orthologs, so not all of it need apply to this organism.

[Genes]
  mfd (ISF26_15620): transcription-repair coupling factor [K03723; EC 5.6.2.4]
  uvrA (ISF26_13060): excinuclease ABC subunit UvrA [K03701]
  uvrB (ISF26_01050): excinuclease ABC subunit UvrB [K03702]
  uvrC (ISF26_01860): excinuclease ABC subunit UvrC [K03703]
  ISF26_09405: UvrD-helicase domain-containing protein [K03657; EC 5.6.2.4]
  ISF26_22350: ATP-dependent helicase [K03657; EC 5.6.2.4]
  polA (ISF26_15805): DNA polymerase I [K02335; EC 2.7.7.7]
  ligA (ISF26_15205): NAD-dependent DNA ligase LigA [K01972; EC 6.5.1.2]

The pathway described above: Nucleotide excision repair - Gloeobacter morelensis
KEGG pathway gml03420
Class: Genetic Information Processing > Replication and repair
